acetaldehyde biosynthesis II

Organism: Cannabis sativa Purple Kush
Source: Csativa_pkCyc enzyme list, placed on PMN pathways by enzyme name (computationally predicted pathway/genome database)

Steps:
1. H+ + pyruvate => acetaldehyde + CO2 (EC 4.1.1.1; RXN-6161)
   enzyme: pyruvate decarboxylase, encoded by PK23087.1, PK08127.1

Genes (2): PK23087.1, PK08127.1

Identifier: PWY-6330
Synonyms: PDH-bypass; ligt-dark transition acetaldehyde biosynthesis
Pathway class: Acetaldehyde Biosynthesis; Phytoalexin Biosynthesis
Expected taxonomic range: Viridiplantae
Expected taxonomic range: Viridiplantae
References: PMID 19698964, 16666209, 16665586, 19538397

Summary (from the reference record of this pathway):
Acetaldehyde is one of the products that are released by plants into the atmosphere. This compound is reactive and of immense interest to atmospheric chemists, who are not able to account for large amounts of biogenic acetaldehyde [PMID 19538397]. Two models that explain the biosynthesis of acetaldehyde have been proposed. According to the model depicted here, which is related to light-dark transition, acetaldehyde is produced as a correction for imbalance in the cytosolic and mitochondrial pyruvate concentrations. This pathway premises on the hypothesis that the acetaldehyde is synthesized in the leaf itself by the action of tissue localized pyruvate decarboxylase, which is usually present in the leaf veins and petioles [PMID 19698964]. This pathway is similar to the (pyruvate dehydrogenase) PDH-bypass pathway for acetaldehyde that has been studied in the context of pollen development.
